# Cellular respiration > oxidative phosphorylation > ATP synthase complex > peripheral MF1 subcomplex > subunit delta/OSCP

Organism: Arabidopsis thaliana
Source: MapMan bin assignment (PLAZA 5.0)

Genes assigned to this bin (1):
- ATP5 (delta subunit of Mt ATP synthase)

Identifier: 2.4.6.2.4
Parent bin: Cellular respiration > oxidative phosphorylation > ATP synthase complex > peripheral MF1 subcomplex
